One subsystem of EMBL GEMs Corynebacterium lipophiloflavum DSM 44291, a genome-scale metabolic model of Corynebacterium lipophiloflavum DSM 44291: 10 reactions and 9 genes.
The model file names no subsystems; reactions are grouped by the subsystem or pathway that their identifiers have in BiGG, VMH, KEGG or MetaCyc, so a group may be only a fragment of its pathway.

1. Oxoglutarate dehydrogenase (dihydrolipoamide S-succinyltransferase), EC 2.3.1.61
   CoA + S Succinyldihydrolipoamide -> Succinyl-CoA + Dihydrolipoamide  (cytosol)
   Genes: WP_006839913.1

2. Fumarase, EC 4.2.1.2
   Fumarate + H2O <-> L-Malate  (cytosol)
   Genes: WP_006840973.1

3. Malate dehydrogenase, EC 1.1.1.37
   L-Malate + NAD+ <-> H+ + NADH + Oxaloacetate  (cytosol)
   Genes: WP_006839763.1

4. Citrate synthase, EC 2.3.3.3
   Acetyl-CoA + H2O + Oxaloacetate -> Citrate + CoA + H+  (cytosol)
   Genes: WP_006839562.1 or WP_040423111.1

5. ATP-Citrate lyase, EC 4.1.3.6
   ATP + Citrate + CoA -> Acetyl-CoA + ADP + Oxaloacetate + Phosphate  (cytosol)

6. Aconitase, EC 4.2.1.3
   Citrate <-> Isocitrate  (cytosol)
   Genes: WP_006840296.1

7. Isocitrate dehydrogenase (NADP), EC 1.1.1.42
   Isocitrate + NADP+ <-> 2-Oxoglutarate + CO2 + NADPH  (cytosol)
   Genes: WP_006839541.1

8. 2 oxoglutarate decarboxylase, EC 4.1.1.71
   2-Oxoglutarate + H+ -> CO2 + Succinic semialdehyde  (cytosol)
   Genes: WP_006840689.1

9. Malate dehydrogenase (ubiquinone 8 as acceptor)
   L-Malate + Ubiquinone-8 -> Oxaloacetate + Ubiquinol-8  (cytosol)
   Genes: WP_006840078.1

10. Malate dehydrogenase (menaquinone 8 as acceptor)
   L-Malate + Menaquinone 8 -> Menaquinol 8 + Oxaloacetate  (cytosol)
   Genes: WP_006840078.1

Genes: WP_006840296.1, WP_006839913.1, WP_006839562.1, WP_040423111.1, WP_006840973.1, WP_006839541.1, WP_006839763.1, WP_006840078.1, WP_006840689.1

Subsystem: Citric Acid Cycle